Arginine and proline metabolism - Nocardioides panacisoli
KEGG pathway npc00330
Organism: Nocardioides panacisoli (Prokaryotes > Bacteria > Actinomycetota > Nocardioides)
Derived from the reference map by orthology, which does not show that the pathway is active here.
Class: Metabolism > Amino acid metabolism

Proline metabolism (module M00972, complete in this genome):
1) L-Ornithine <=> L-Glutamate 5-semialdehyde. L-Ornithine + 2-Oxoglutarate <=> L-Glutamate 5-semialdehyde + L-Glutamate (R00667, EC 2.6.1.13). Catalysed by ornithine--oxo-acid transaminase: rocD (KUV85_16940).
2) L-Glutamate 5-semialdehyde <=> (S)-1-Pyrroline-5-carboxylate. L-Glutamate 5-semialdehyde <=> (S)-1-Pyrroline-5-carboxylate + H2O (R03314). Non-enzymatic.
3) (S)-1-Pyrroline-5-carboxylate <=> L-Proline. L-Proline + NAD+ <=> (S)-1-Pyrroline-5-carboxylate + NADH + H+ (R01248, EC 1.5.1.2). Catalysed by pyrroline-5-carboxylate reductase: proC (KUV85_15765). Alternatively: L-Proline + NADP+ <=> (S)-1-Pyrroline-5-carboxylate + NADPH + H+ (R01251, EC 1.5.1.2). Catalysed by pyrroline-5-carboxylate reductase: proC.
4) L-Proline => (S)-1-Pyrroline-5-carboxylate. L-Proline + Quinone <=> (S)-1-Pyrroline-5-carboxylate + Hydroquinone (R01253, EC 1.5.5.2). Catalysed by proline dehydrogenase: KUV85_15760.

Proline biosynthesis, glutamate => proline (module M00015, complete in this genome):
1) L-Glutamate => L-Glutamyl 5-phosphate. ATP + L-Glutamate <=> ADP + L-Glutamyl 5-phosphate (R00239, EC 2.7.2.11). Catalysed by glutamate 5-kinase: proB (KUV85_01825).
2) L-Glutamyl 5-phosphate => L-Glutamate 5-semialdehyde. L-Glutamate 5-semialdehyde + Orthophosphate + NADP+ <=> L-Glutamyl 5-phosphate + NADPH + H+ (R03313, EC 1.2.1.41). Catalysed by glutamate-5-semialdehyde dehydrogenase: KUV85_02770.
3) L-Glutamate 5-semialdehyde <=> (S)-1-Pyrroline-5-carboxylate. L-Glutamate 5-semialdehyde <=> (S)-1-Pyrroline-5-carboxylate + H2O (R03314). Non-enzymatic.
4) (S)-1-Pyrroline-5-carboxylate <=> L-Proline. Reaction R01251 (proC), as in step 3 of module M00972.

GABA biosynthesis, eukaryotes, putrescine => GABA (module M00135, partly present):
1) Putrescine => N-Acetylputrescine. Reaction R01156. No gene is listed for this step.
2) N-Acetylputrescine => N4-Acetylaminobutanal. N-Acetylputrescine + H2O + Oxygen <=> N4-Acetylaminobutanal + Ammonia + Hydrogen peroxide (R04025, EC 1.4.3.4). Catalysed by monoamine oxidase: KUV85_13040, KUV85_14425, KUV85_14480, KUV85_14485.
3) N4-Acetylaminobutanal => 4-Acetamidobutanoate. N4-Acetylaminobutanal + NAD+ + H2O <=> 4-Acetamidobutanoate + NADH + H+ (R05050, EC 1.2.1.3). Catalysed by aldehyde dehydrogenase (NAD+): KUV85_01295, KUV85_09420, KUV85_16465.
4) 4-Acetamidobutanoate => 4-Aminobutanoate. Reaction R01987. No gene is listed for this step.

Further reactions:
- L-Glutamate 5-semialdehyde => L-Glutamate. L-Glutamate 5-semialdehyde + NADP+ + H2O <=> L-Glutamate + NADPH + H+ (R13148, EC 1.2.1.88). Catalysed by 1-pyrroline-5-carboxylate dehydrogenase: pruA (KUV85_08770).
- L-Arginine => L-Ornithine. L-Arginine + 2 H2O <=> L-Ornithine + CO2 + 2 Ammonia (R13308, EC 3.5.3.27). Catalysed by arginine dihydrolase: KUV85_08145.
- 4-Guanidinobutanamide => 4-Guanidinobutanoate. 4-Guanidinobutanamide + H2O <=> 4-Guanidinobutanoate + Ammonia (R03180, EC 3.5.1.4). Catalysed by amidase: KUV85_02105, KUV85_11070, KUV85_12155, KUV85_16115.
- 4-Aminobutyraldehyde => 4-Aminobutanoate. 4-Aminobutyraldehyde + NADP+ + H2O <=> 4-Aminobutanoate + NADPH + H+ (R01986, EC 1.2.1.3). Catalysed by aldehyde dehydrogenase (NAD+): KUV85_01295, KUV85_09420, KUV85_16465.
- 4-Aminobutyraldehyde => 4-Aminobutanoate. 4-Aminobutyraldehyde + NAD+ + H2O <=> 4-Aminobutanoate + NADH + H+ (R02549, EC 1.2.1.3). Catalysed by aldehyde dehydrogenase (NAD+): KUV85_01295, KUV85_09420, KUV85_16465.
- Creatinine => N-Methylhydantoin. Creatinine + H2O <=> N-Methylhydantoin + Ammonia (R02922, EC 3.5.4.21). Catalysed by cytosine/creatinine deaminase: KUV85_11165.
- N-Methylhydantoin <=> N-Carbamoylsarcosine. ATP + N-Methylhydantoin + 2 H2O <=> ADP + Orthophosphate + N-Carbamoylsarcosine (R03187, EC 3.5.2.14). Catalysed by N-methylhydantoinase A: KUV85_11100; N-methylhydantoinase B: KUV85_11095.
- L-Glutamate 5-semialdehyde => L-Glutamate. L-Glutamate 5-semialdehyde + NAD+ + H2O <=> L-Glutamate + NADH + H+ (R00245, EC 1.2.1.88). Catalysed by 1-pyrroline-5-carboxylate dehydrogenase: pruA.
- (S)-1-Pyrroline-5-carboxylate => L-Glutamate. (S)-1-Pyrroline-5-carboxylate + NAD+ + 2 H2O <=> L-Glutamate + NADH + H+ (R00707, EC 1.2.1.88). Catalysed by 1-pyrroline-5-carboxylate dehydrogenase: pruA.
- L-1-Pyrroline-3-hydroxy-5-carboxylate => Hydroxyproline. Hydroxyproline + NAD+ <=> L-1-Pyrroline-3-hydroxy-5-carboxylate + NADH + H+ (R03291, EC 1.5.1.2). Catalysed by pyrroline-5-carboxylate reductase: proC.
- L-1-Pyrroline-3-hydroxy-5-carboxylate => Hydroxyproline. Hydroxyproline + NADP+ <=> L-1-Pyrroline-3-hydroxy-5-carboxylate + NADPH + H+ (R03293, EC 1.5.1.2). Catalysed by pyrroline-5-carboxylate reductase: proC.
- L-4-Hydroxyglutamate semialdehyde => L-erythro-4-Hydroxyglutamate. L-erythro-4-Hydroxyglutamate + NADH + H+ <=> L-4-Hydroxyglutamate semialdehyde + NAD+ + H2O (R05051, EC 1.2.1.88). Catalysed by 1-pyrroline-5-carboxylate dehydrogenase: pruA.
- L-1-Pyrroline-3-hydroxy-5-carboxylate => L-erythro-4-Hydroxyglutamate. L-1-Pyrroline-3-hydroxy-5-carboxylate + NAD+ + 2 H2O <=> L-erythro-4-Hydroxyglutamate + NADH + H+ (R04444, EC 1.2.1.88). Catalysed by 1-pyrroline-5-carboxylate dehydrogenase: pruA.
- L-1-Pyrroline-3-hydroxy-5-carboxylate => L-erythro-4-Hydroxyglutamate. L-1-Pyrroline-3-hydroxy-5-carboxylate + NADP+ + 2 H2O <=> L-erythro-4-Hydroxyglutamate + NADPH + H+ (R04445, EC 1.2.1.88). Catalysed by 1-pyrroline-5-carboxylate dehydrogenase: pruA.
- D-Proline => 1-Pyrroline-2-carboxylate. D-Proline + Oxygen <=> 1-Pyrroline-2-carboxylate + Hydrogen peroxide (R02894, EC 1.4.3.3). Catalysed by D-amino-acid oxidase: KUV85_07835.

Modules complete in this genome:
- Proline biosynthesis, glutamate => proline (M00015)
- Proline degradation, proline => glutamate (M00970)
- Proline metabolism (M00972)
